Pathway: beta-Lactam resistance - Lysinibacillus varians
KEGG pathway lgy01501
Organism: Lysinibacillus varians (Prokaryotes > Bacteria > Bacilli > Lysinibacillus)
Projected from a reference pathway through KEGG orthologs, so not all of it need apply to this organism.
Class: Human Diseases > Drug resistance: antimicrobial

[Interactions and regulation (reference wiring, genes placed by orthology)]
* T479_09350 [penP] inhibits beta-Lactam antibiotics.
* beta-Lactam antibiotics inhibits T479_08150 [mrcA], T479_17695 [pbp1b] and T479_23505 [abcA].
* beta-Lactam antibiotics indirectly activates T479_04730 [oppA] group (T479_04730 [oppA], T479_09320 [oppA], T479_04725 [oppB], T479_09325 [oppB], T479_04720 [oppC], T479_09330 [oppC], T479_04715 [oppD], T479_09335 [oppD], T479_04710 [oppF], T479_09340 [oppF]).

[Genes]
* T479_04730: ABC transporter substrate-binding protein [K15580]
* T479_09320: peptide ABC transporter substrate-binding protein [K15580]
* T479_04725: peptide ABC transporter permease [K15581]
* T479_09325: peptide ABC transporter permease [K15581]
* T479_04720: diguanylate cyclase [K15582]
* T479_09330: ABC transporter permease [K15582]
* T479_04715: peptide ABC transporter ATP-binding protein [K15583]
* T479_09335: peptide ABC transporter ATP-binding protein [K15583]
* T479_04710: peptide ABC transporter substrate-binding protein [K10823]
* T479_09340: peptide ABC transporter ATP-binding protein [K10823]
* T479_09350: beta-lactamase [K17836; EC 3.5.2.6]
* T479_23505: multidrug ABC transporter permease [K18104; EC 7.6.2.2]
* T479_08150: penicillin-binding protein 1A [K05366; EC 2.4.99.28, 3.4.16.4]
* T479_17695: peptidoglycan glycosyltransferase [K03693]
